TRNA-queuosine biosynthesis in Mobiluncus porci

Class: tRNA modification. Proteins placed by automatic annotation (unreviewed entries).

Member: tRNA-guanosine(34) preQ1 transglycosylase (EC 2.4.2.29). Genes: tgt (FYJ63_07185, A0A7K0K3L8)
  7-aminomethyl-7-carbaguanine + guanosine(34) in tRNA = 7-aminomethyl-7-carbaguanosine(34) in tRNA + guanine [RHEA:24104]
